A KEGG organism pathway
Organism: Photobacterium ganghwense (Prokaryotes > Bacteria > other Gammaproteobacteria > Photobacterium)
Projected from a reference pathway through KEGG orthologs, so not all of it need apply to this organism.
Only part of this genome's gene assignments is listed here.

Genes
- pnp (FH974_12925): polyribonucleotide nucleotidyltransferase [K00962; EC 2.7.7.8]
- ruvC (FH974_05065): crossover junction endodeoxyribonuclease RuvC [K01159; EC 3.1.21.10]
- FH974_14425: replicative DNA helicase [K02314; EC 5.6.2.3]
- dnaG (FH974_13765): DNA primase [K02316; EC 2.7.7.101]
- FH974_19940: hypothetical protein [K02316; EC 2.7.7.101]
- polA (FH974_15380): DNA polymerase I [K02335; EC 2.7.7.7]
- dnaE (FH974_03145): DNA polymerase III subunit alpha [K02337; EC 2.7.7.7]
- dnaE (FH974_19495): DNA polymerase III subunit alpha [K02337; EC 2.7.7.7]
- dnaN (FH974_00010): DNA polymerase III subunit beta [K02338; EC 2.7.7.7]
- FH974_13560: DNA polymerase III subunit chi [K02339; EC 2.7.7.7]
- holA (FH974_03520): DNA polymerase III subunit delta [K02340; EC 2.7.7.7]
- holB (FH974_05820): DNA polymerase III subunit delta' [K02341; EC 2.7.7.7]
- dnaQ (FH974_03370): DNA polymerase III subunit epsilon [K02342; EC 2.7.7.7]
- FH974_07830: 3'-5' exonuclease [K02342; EC 2.7.7.7]
- FH974_08345: 3'-5' exonuclease [K02342; EC 2.7.7.7]
- FH974_14825: 3'-5' exonuclease [K02342; EC 2.7.7.7]
- FH974_18090: DNA polymerase III subunit epsilon [K02342; EC 2.7.7.7]
- FH974_19630: 3'-5' exonuclease [K02342; EC 2.7.7.7]
- FH974_20535: 3'-5' exonuclease [K02342; EC 2.7.7.7]
- FH974_20710: 3'-5' exonuclease [K02342; EC 2.7.7.7]
- FH974_21170: 3'-5' exonuclease [K02342; EC 2.7.7.7]
- FH974_23395: DNA polymerase III subunit epsilon [K02342; EC 2.7.7.7]
- dnaX (FH974_04565): DNA polymerase III subunit gamma/tau [K02343; EC 2.7.7.7]
- FH974_12890: DNA polymerase III subunit psi [K02344; EC 2.7.7.7]
- priB (FH974_14445): primosomal replication protein N [K02686]
- FH974_10700: DNA topoisomerase III [K03169; EC 5.6.2.1]
- FH974_26145: DNA topoisomerase 3 [K03169; EC 5.6.2.1]
- ruvB (FH974_05075): Holliday junction branch migration DNA helicase RuvB [K03551; EC 5.6.2.4]
- recA (FH974_02610): recombination protein RecA [K03553]
- recX (FH974_02615): regulatory protein [K03565]
- recD (FH974_02925): exodeoxyribonuclease V subunit alpha [K03581; EC 3.1.11.5]
- recB (FH974_02920): exodeoxyribonuclease V subunit beta [K03582; EC 3.1.11.5]
- recC (FH974_02915): exodeoxyribonuclease V subunit gamma [K03583; EC 3.1.11.5]
- recO (FH974_02515): DNA repair protein RecO (recombination protein O) [K03584]
- recF (FH974_00015): DNA replication and repair protein RecF [K03629]
- recN (FH974_12695): DNA repair protein RecN (Recombination protein N) [K03631]
- recQ (FH974_15405): ATP-dependent DNA helicase RecQ [K03654; EC 5.6.2.4]
- FH974_17430: RecQ family ATP-dependent DNA helicase [K03654; EC 5.6.2.4]
- FH974_06935: ATP-dependent helicase [K03657; EC 5.6.2.4]
- uvrD (FH974_15430): DNA helicase II [K03657; EC 5.6.2.4]
- priA (FH974_00970): primosomal protein N' [K04066; EC 5.6.2.4]
- recR (FH974_04575): recombination protein RecR [K06187]
- recJ (FH974_13165): single-stranded-DNA-specific exonuclease [K07462; EC 3.1.-.-]

The pathway described above: Homologous recombination - Photobacterium ganghwense
KEGG pathway pgh03440
Class: Genetic Information Processing > Replication and repair
